Dioxin degradation - Xenorhabdus sp. TH1
KEGG pathway xet00621
Organism: Xenorhabdus sp. TH1 (Prokaryotes > Bacteria > Enterobacteria > Xenorhabdus)
Projected from a reference pathway through KEGG orthologs, so not all of it need apply to this organism.
Only part of this genome's gene assignments is listed here.
Class: Metabolism > Xenobiotics biodegradation and metabolism

Dioxins and dioxin-like compounds, including PCDDs, PCDFs and PCBs, are persistent organic pollutants (POPs) that are resistant to environmental degradation. However, POPs can be degraded by certain microorganisms with acquisition of a novel set of enzymes, such as biphenyl degradation by Paraburkholderia xenovorans LB400 involving four novel enzymes encoded in operon-like structures. DDT, another POP, and carbazol are also known to be degraded in similar pathways.

Reactions
2-Hydroxymuconate <=> gamma-Oxalocrotonate (R03966, EC 5.3.2.6). Catalysed by 4-oxalocrotonate tautomerase: WDV74_00985.
